Pathway: Histidine metabolism - Actinopolyspora erythraea
KEGG pathway aey00340
Organism: Actinopolyspora erythraea (Prokaryotes > Bacteria > Actinomycetota > Actinopolyspora)
Genes are placed on KEGG's reference pathway by orthology. The organism may not use every step.
Only part of this genome's gene assignments is listed here.
Class: Metabolism > Amino acid metabolism

Histidine biosynthesis, PRPP => histidine (module M00026, complete in this genome):
(1) 5-Phospho-alpha-D-ribose 1-diphosphate <=> 1-(5-Phospho-D-ribosyl)-ATP. Reaction R01071.
(2) 1-(5-Phospho-D-ribosyl)-ATP => Phosphoribosyl-AMP. 1-(5-Phospho-D-ribosyl)-ATP + H2O <=> Phosphoribosyl-AMP + Diphosphate (R04035, EC 3.6.1.31). Catalysed by phosphoribosyl-ATP pyrophosphohydrolase: CDG81_14240.
(3) Phosphoribosyl-AMP => 5-(5-Phospho-D-ribosylaminoformimino)-1-(5-phosphoribosyl)-imidazole-4-carboxamide. Reaction R04037.
(4) 5-(5-Phospho-D-ribosylaminoformimino)-1-(5-phosphoribosyl)-imidazole-4-carboxamide <=> N-(5'-Phospho-D-1'-ribulosylformimino)-5-amino-1-(5''-phospho-D-ribosyl)-4-imidazolecarboxamide (R04640, EC 5.3.1.16). Catalysed by phosphoribosyl isomerase A: CDG81_08070.
(5) N-(5'-Phospho-D-1'-ribulosylformimino)-5-amino-1-(5''-phospho-D-ribosyl)-4-imidazolecarboxamide => D-erythro-1-(Imidazol-4-yl)glycerol 3-phosphate. N-(5'-Phospho-D-1'-ribulosylformimino)-5-amino-1-(5''-phospho-D-ribosyl)-4-imidazolecarboxamide + L-Glutamine <=> D-erythro-1-(Imidazol-4-yl)glycerol 3-phosphate + 1-(5'-Phosphoribosyl)-5-amino-4-imidazolecarboxamide + L-Glutamate (R04558, EC 4.3.2.10). Catalysed by imidazole glycerol-phosphate synthase subunit HisF: CDG81_08075; imidazole glycerol-phosphate synthase subunit HisH: hisH (CDG81_08060).
(6) D-erythro-1-(Imidazol-4-yl)glycerol 3-phosphate => 3-(Imidazol-4-yl)-2-oxopropyl phosphate. Reaction R03457.
(7) 3-(Imidazol-4-yl)-2-oxopropyl phosphate <=> L-Histidinol phosphate. L-Histidinol phosphate + 2-Oxoglutarate <=> 3-(Imidazol-4-yl)-2-oxopropyl phosphate + L-Glutamate (R03243, EC 2.6.1.9). Catalysed by histidinol-phosphate aminotransferase: hisC (CDG81_00865).
(8) L-Histidinol phosphate => L-Histidinol. L-Histidinol phosphate + H2O <=> L-Histidinol + Orthophosphate (R03013, EC 3.1.3.15). Catalysed by histidinol-phosphatase: hisN (CDG81_03955).
(9) L-Histidinol => L-Histidinal. L-Histidinol + NAD+ <=> L-Histidinal + NADH + H+ (R03012, EC 1.1.1.23). Catalysed by histidinol dehydrogenase: hisD (CDG81_08030).
(10) L-Histidinal => L-Histidine. L-Histidinal + H2O + NAD+ <=> L-Histidine + NADH + H+ (R01163, EC 1.1.1.23). Catalysed by histidinol dehydrogenase: hisD.

Further reactions:
- L-Histidine => Hercynine. L-Histidine + 3 S-Adenosyl-L-methionine + H+ <=> Hercynine + 3 S-Adenosyl-L-homocysteine (R01169, EC 2.1.1.44). Catalysed by L-histidine Nalpha-methyltransferase: egtD (CDG81_09260).
- gamma-L-Glutamyl-S-(hercyn-2-yl)-L-cysteine S-oxide => S-(Hercyn-2-yl)-L-cysteine S-oxide. gamma-L-Glutamyl-S-(hercyn-2-yl)-L-cysteine S-oxide + H2O <=> S-(Hercyn-2-yl)-L-cysteine S-oxide + L-Glutamate (R11021, EC 3.5.1.118). Catalysed by gamma-glutamyl hercynylcysteine S-oxide hydrolase: egtC (CDG81_09255).
- Imidazole-4-acetaldehyde => Imidazole-4-acetate. Imidazole-4-acetaldehyde + NAD+ + H2O <=> Imidazole-4-acetate + NADH + H+ (R04065, EC 1.2.1.3). Catalysed by aldehyde dehydrogenase (NAD+): CDG81_18950.

Modules complete in this genome:
- Histidine biosynthesis, PRPP => histidine (M00026)
